A KEGG organism pathway
Organism: Salinispora tropica (Prokaryotes > Bacteria > Actinomycetota > Salinispora)
Genes are placed on KEGG's reference pathway by orthology. The organism may not use every step.

[Reactions]
1D-myo-Inositol 3-phosphate => myo-Inositol. 1D-myo-Inositol 3-phosphate + H2O <=> myo-Inositol + Orthophosphate (R01187, EC 3.1.3.25). Catalysed by myo-inositol-1(or 4)-monophosphatase: Strop_1476, Strop_4390.
Inositol 1-phosphate => myo-Inositol. Inositol 1-phosphate + H2O <=> myo-Inositol + Orthophosphate (R01185, EC 3.1.3.25). Catalysed by myo-inositol-1(or 4)-monophosphatase: Strop_1476, Strop_4390.
myo-Inositol <=> 2,4,6/3,5-Pentahydroxycyclohexanone. myo-Inositol + NAD+ <=> 2,4,6/3,5-Pentahydroxycyclohexanone + NADH + H+ (R01183, EC 1.1.1.18). Catalysed by myo-inositol 2-dehydrogenase / D-chiro-inositol 1-dehydrogenase: Strop_2344.
3-Oxopropanoate => Acetyl-CoA. 3-Oxopropanoate + CoA + NAD+ <=> Acetyl-CoA + CO2 + NADH + H+ (R00705, EC 1.2.1.18, 1.2.1.27). Catalysed by malonate-semialdehyde dehydrogenase (acetylating) / methylmalonate-semialdehyde dehydrogenase: Strop_2992.
3-Oxopropanoate => Acetyl-CoA. 3-Oxopropanoate + CoA + NADP+ <=> Acetyl-CoA + CO2 + NADPH + H+ (R00706, EC 1.2.1.18). Catalysed by malonate-semialdehyde dehydrogenase (acetylating) / methylmalonate-semialdehyde dehydrogenase: Strop_2992.
Glycerone phosphate => D-Glyceraldehyde 3-phosphate. D-Glyceraldehyde 3-phosphate <=> Glycerone phosphate (R01015, EC 5.3.1.1). Catalysed by triosephosphate isomerase (TIM): Strop_3096.
myo-Inositol 4-phosphate => myo-Inositol. myo-Inositol 4-phosphate + H2O <=> myo-Inositol + Orthophosphate (R01186, EC 3.1.3.25). Catalysed by myo-inositol-1(or 4)-monophosphatase: Strop_1476, Strop_4390.
D-Glucose 6-phosphate <=> 1D-myo-Inositol 3-phosphate (R07324, EC 5.5.1.4). Catalysed by myo-inositol-1-phosphate synthase: Strop_4563.
1D-chiro-Inositol <=> 1-Keto-D-chiro-inositol. 1D-chiro-Inositol + NAD+ <=> 1-Keto-D-chiro-inositol + NADH + H+ (R09951, EC 1.1.1.369). Catalysed by myo-inositol 2-dehydrogenase / D-chiro-inositol 1-dehydrogenase: Strop_2344.

This pathway is Inositol phosphate metabolism - Salinispora tropica.
KEGG pathway stp00562
Class: Metabolism > Carbohydrate metabolism
